Hydrogen sulfide biosynthesis in Acinetobacter pittii PHEA-2

Class: Sulfur metabolism. Proteins placed by automatic annotation (unreviewed entries).

Sub-pathway: sulfite from sulfate
Step 1 of 3: sulfate adenylyltransferase (EC 2.7.7.4). Genes: cysD (BDGL_000282, F0KGW0), cysNC (BDGL_000283, F0KGW1)
  sulfate + ATP + H(+) = adenosine 5'-phosphosulfate + diphosphate [RHEA:18133]
